Urate degradation in Mesorhizobium alhagi CCNWXJ12-2

Class: Purine metabolism. Proteins placed by automatic annotation (unreviewed entries).

Other members. Genes: MAXJ12_07859 (H0HN49)
